Photosynthesis > photophosphorylation > cyclic electron flow > PGR5-PGRL1 complex
Marchantia polymorpha, MapMan bin assignment (MapMan store resource 538)

Identifier: 1.1.6.1
Parent bin: Photosynthesis > photophosphorylation > cyclic electron flow
Child terms with annotated genes: Photosynthesis > photophosphorylation > cyclic electron flow > PGR5-PGRL1 complex > component PGR5 (1); Photosynthesis > photophosphorylation > cyclic electron flow > PGR5-PGRL1 complex > component PGRL1 (1)

Photosynthesis > photophosphorylation > cyclic electron flow > PGR5-PGRL1 complex > component PGR5 (1):
- mapoly0121s0039

Photosynthesis > photophosphorylation > cyclic electron flow > PGR5-PGRL1 complex > component PGRL1 (1):
- mapoly0048s0082
